Multi-process regulation > calcium-dependent signalling
Salvia bowleyana, MapMan bin assignment (PLAZA 5.0)

Identifier: 27.7
Parent bin: Multi-process regulation
Child terms with annotated genes: Multi-process regulation > calcium-dependent signalling > calcium sensor (CaM) (5); Multi-process regulation > calcium-dependent signalling > calcium sensor (CML) (60); Multi-process regulation > calcium-dependent signalling > SnRK2-interacting calcium sensor activities (5); Multi-process regulation > calcium-dependent signalling > calcium sensor and kinase (CPK) (16); Multi-process regulation > calcium-dependent signalling > calcium sensor and kinase (CCaMK) (1); Multi-process regulation > calcium-dependent signalling > CBL-CIPK calcium sensor and kinase complex (24)

Multi-process regulation > calcium-dependent signalling > calcium sensor (CaM) (5):
SalBow7G2748, SalBow1G0562, SalBow6G2600, SalBow1G3875, SalBow6G3277

Multi-process regulation > calcium-dependent signalling > calcium sensor (CML) (60):
- SalBow6G0766
- SalBow1G4998
- SalBow4G2200
- SalBow8G3918
- SalBow8G4731
- SalBow6G3991
- SalBow1G3065
- SalBow3G4565
- SalBow8G0333
- SalBow2G1572
- SalBow5G5413
- SalBow1G3513
- SalBow7G2561
- SalBow1G3875
- SalBow6G2600
- SalBow7G4752
- SalBow6G5225
- SalBow8G1291
- SalBow5G2947
- SalBow3G1393
- SalBow6G3572
- SalBow6G5063
- SalBow1G7946
- SalBow7G0036
- SalBow6G1140
- SalBow8G3587
- SalBow5G1733
- SalBow7G1515
- SalBow6G2298
- SalBow6G1686
- SalBow7G2748
- SalBow1G4185
- SalBow1G6434
- SalBow5G5503
- SalBow3G0213
- SalBow7G4318
- SalBow1G2517
- SalBow2G3292
- SalBow1G0562
- SalBow3G2755
- SalBow1G0017
- SalBow4G2877
- SalBow6G3277
- SalBow8G0029
- SalBow4G2666
- SalBow8G0043
- SalBow7G0899
- SalBow7G4407
- SalBow3G2120
- SalBow7G3636
- SalBow6G3908
- SalBow5G4919
- SalBow1G4949
- SalBow1G3475
- SalBow7G2810
- SalBow1G1632
- SalBow6G5114
- SalBow1G2228
- SalBow4G1771
- SalBow3G3880

Multi-process regulation > calcium-dependent signalling > SnRK2-interacting calcium sensor activities (5):
SalBow4G1195, SalBow4G2420, SalBow5G4956, SalBow6G6339, SalBow8G2129

Multi-process regulation > calcium-dependent signalling > calcium sensor and kinase (CPK) (16):
SalBow5G2765, SalBow6G2409, SalBow6G5063, SalBow5G5413, SalBow7G3636, SalBow1G1525, SalBow7G0036, SalBow7G4407, SalBow6G3908, SalBow8G0333, SalBow1G6434, SalBow5G2947, SalBow5G3162, SalBow1G2228, SalBow6G5651, SalBow3G4565

Multi-process regulation > calcium-dependent signalling > calcium sensor and kinase (CCaMK) (1):
SalBow6G6738

Multi-process regulation > calcium-dependent signalling > CBL-CIPK calcium sensor and kinase complex (24):
SalBow1G1064, SalBow1G2115, SalBow1G2473, SalBow1G3846, SalBow1G6139, SalBow2G0034, SalBow2G1234, SalBow2G3483, SalBow2G3544, SalBow3G1894, SalBow4G0915, SalBow4G3107, SalBow5G0891, SalBow5G2687, SalBow5G4316, SalBow5G5055, SalBow7G1949, SalBow7G2946, SalBow7G4544, SalBow8G1728, SalBow8G1938, SalBow8G2910, SalBow8G4052, SalBow8G4595
